Sec pathway in Staphylococcus haemolyticus JCSC1435

Genome GCF_000009865.1 (Bacilli); 7 of 9 orthologous groups present.

- SecA, Preprotein translocase subunit SecA (COG0653): SH_RS01550 (WP_011274659.1, 796 aa), SH_RS10355 (WP_011276400.1, 845 aa)
- SecE, Preprotein translocase subunit SecE (COG0690): SH_RS11910 (WP_011276726.1, 66 aa)
- SecG, Protein translocase subunit SecG (COG1314): SH_RS10210 (WP_011276371.1, 77 aa)
- SecY, Preprotein translocase subunit SecY (COG0201): SH_RS01530 (WP_011274655.1, 399 aa), SH_RS03845 (WP_011275140.1, 430 aa)
- Srp, Signal recognition particle GTPase Srp/Ffh (COG0541): SH_RS08170 (WP_011275963.1, 456 aa)
- FtsY, Signal recognition particle GTPase FtsY (COG0552): SH_RS08180 (WP_011275965.1, 407 aa)
- YidC, Membrane protein insertase Oxa1/YidC/SpoIIIJ (COG0706): SH_RS02865 (WP_011274944.1, 277 aa), SH_RS04470 (WP_011275255.1, 291 aa)
Not found in this genome: SecB (COG1952), Oxa1 (COG1422)
